Pathway: Protein processing in endoplasmic reticulum - Ictidomys tridecemlineatus (thirteen-lined ground squirrel)
KEGG pathway iti04141
Organism: Ictidomys tridecemlineatus (thirteen-lined ground squirrel) (Eukaryotes > Animals > Mammals > Rodents)
Derived from the reference map by orthology, which does not show that the pathway is active here.
Class: Genetic Information Processing > Folding, sorting and degradation

Interactions and regulation (reference wiring, genes placed by orthology):
Key: -> activation, -| inhibition, => induced expression, =| repressed expression, --- binding, -+- dissociation, ..> indirect effect, -/- lost interaction, ... state change.
Sec13/Sec31b/Sec31a --- Sec23b group (Sec23b, Sec23a, Sec24d, Sec24a, Sec24c, Sec24b); Sar1a/Sar1b
Preb -> Sar1a/Sar1b
Ero1a/Ero1b -> P4hb group (P4hb, Pdia4, Pdia6, Erp29, Txndc5)
Bcap31 --- the complex of Ssr1 group (Ssr1, Ssr2, Ssr4, 101965227 [SSR1]) + Sec61a1 group (Sec61a1, Sec61a2, Sec61b, Sec61g)
Svip -| Ubxn4 group (Ubxn4, Ubxn1, Ubxn2a, Ubxn6, Ubxn8, Nsfl1c); Nploc4
Svip --- Vcp
Ubxn4 group --- Vcp
Nploc4 --- Vcp; Ufd1
Eif2ak3 phosphorylates Eif2s1
Eif2ak3 -> Nfe2l2
Eif2s1 -> Atf4/101958119 [ATF4]
Atf4/101958119 [ATF4] -> Ddit3; Ppp1r15a
Ppp1r15a -| Eif2s1 (dephosphorylation)
Ddit3 -| Bcl2
Nfe2l2 -> Ddit3
Wfs1 -| Atf6b
Atf6b -> Ddit3
Ern1 -> Traf2; Xbp1
Traf2 -> Map3k5
Map3k5 -> Map2k7
Map2k7 -> Mapk8/Mapk10/Mapk9
Xbp1 -> Ddit3
Bcl2 -| Bax/Bak1
Bax/Bak1 -> Capn1/Capn2

Genes:
Mogs (101968640): mannosyl-oligosaccharide glucosidase [K01228; EC 3.2.1.106]
Man1a2 (101957077): mannosyl-oligosaccharide 1,2-alpha-mannosidase IB isoform X1 [K01230; EC 3.2.1.113]
Man1c1 (101957099): mannosyl-oligosaccharide 1,2-alpha-mannosidase IC [K01230; EC 3.2.1.113]
Man1a1 (101957178): mannosyl-oligosaccharide 1,2-alpha-mannosidase IA [K01230; EC 3.2.1.113]
Capn1 (101971832): calpain-1 [K01367; EC 3.4.22.52]
Bax (101976941): apoptosis regulator BAX isoform X1 [K02159]
Bcl2 (101974269): apoptosis regulator Bcl-2 isoform X1 [K02161]
Skp1 (101967226): S-phase kinase-associated protein 1 isoform X1 [K03094]
101967492: S-phase kinase-associated protein 1 [K03094]
Traf2 (101958428): TNF receptor-associated factor 2 isoform X6 [K03173; EC 2.3.2.27]
Eif2s1 (101957131): translation initiation factor 2 subunit 1 [K03237]
Hspa6 (101954808): heat shock 70 kDa protein 6 [K03283]
101955831: heat shock 70kDa protein 1/6/8 [K03283]
101956126: heat shock 70kDa protein 1/6/8 [K03283]
101956412: heat shock 70kDa protein 1/6/8 [K03283]
Hspa8 (101977008): heat shock cognate 71 kDa protein [K03283]
Cul1 (101968536): cullin-1 [K03347]
Capn2 (101956753): calpain-2 [K03853; EC 3.4.22.53]
Rbx1 (101957126): E3 ubiquitin-protein ligase RBX1 isoform X2 [K03868; EC 2.3.2.32]
101970285: E3 ubiquitin-protein ligase RBX1 [K03868; EC 2.3.2.32]
101975245: molecular chaperone HtpG [K04079]
Hsp90ab1 (101975653): heat shock protein HSP 90-beta [K04079]
Hsp90aa1 (101976233): heat shock protein HSP 90-alpha [K04079]
101976555: molecular chaperone HtpG [K04079]
101958119: cyclic AMP-dependent transcription factor ATF-4 [K04374]
Atf4 (101961798): cyclic AMP-dependent transcription factor ATF-4 [K04374]
Map3k5 (101976557): mitogen-activated protein kinase kinase kinase 5 [K04426; EC 2.7.11.25]
Map2k7 (101971730): dual specificity mitogen-activated protein kinase kinase 7 isoform X2 [K04431; EC 2.7.12.2]
Mapk8 (101963371): mitogen-activated protein kinase 8 isoform X2 [K04440; EC 2.7.11.24]
Mapk10 (101976523): mitogen-activated protein kinase 10 isoform X1 [K04440; EC 2.7.11.24]
Mapk9 (101978549): mitogen-activated protein kinase 9 isoform X2 [K04440; EC 2.7.11.24]
Ddit3 (101971356): DNA damage-inducible transcript 3 protein [K04452]
Ubqln1 (101967729): ubiquilin [K04523]
Ubqln3 (101969752): ubiquilin [K04523]
Ubqln2 (101976126): ubiquilin [K04523]
Ubqln4 (101978408): ubiquilin [K04523]
Ube2j2 (101955931): ubiquitin-conjugating enzyme E2 J2 [K04554; EC 2.3.2.23]
Ube2g2 (101965010): ubiquitin-conjugating enzyme E2 G2 isoform X1 [K04555; EC 2.3.2.23]
Prkn (101957219): E3 ubiquitin-protein ligase parkin isoform X1 [K04556; EC 2.3.2.31]
Ssr4 (101967638): translocon-associated protein subunit delta [K04571]
Ganab (101966339): neutral alpha-glucosidase AB isoform X1 [K05546; EC 3.2.1.207]
Nfe2l2 (101965142): nuclear factor erythroid 2-related factor 2 [K05638]
Ube2d4 (101955641): ubiquitin-conjugating enzyme E2 D4 isoform X3 [K06689; EC 2.3.2.23]
Ube2d1 (101968760): ubiquitin-conjugating enzyme E2 D1 [K06689; EC 2.3.2.23]
101969119: ubiquitin-conjugating enzyme E2 D [K06689; EC 2.3.2.23]
Ube2d2 (101970462): ubiquitin-conjugating enzyme E2 D2 [K06689; EC 2.3.2.23]
Ube2d3 (101971909): ubiquitin-conjugating enzyme E2 D3 [K06689; EC 2.3.2.23]
101972943: ubiquitin-conjugating enzyme E2 D [K06689; EC 2.3.2.23]
Stt3b (101958715): dolichyl-diphosphooligosaccharide--protein glycosyltransferase subunit STT3B isoform X1 [K07151; EC 2.4.99.18]
Stt3a (101968095): dolichyl-diphosphooligosaccharide--protein glycosyltransferase subunit STT3A [K07151; EC 2.4.99.18]
101972279: dolichyl-diphosphooligosaccharide---protein glycosyltransferase [K07151; EC 2.4.99.18]
Sec61g (101960330): protein transport protein SEC61 subunit gamma and related proteins [K07342]
Mbtps2 (101971839): S2P endopeptidase [K07765; EC 3.4.24.85]
Sar1a (101955584): GTP-binding protein SAR1 [K07953; EC 3.6.5.-]
Sar1b (101964778): GTP-binding protein SAR1 [K07953; EC 3.6.5.-]
Canx (101956616): calnexin [K08054]
Pdia3 (101959861): protein disulfide-isomerase A3 [K08056; EC 5.3.4.1]
101960961: calreticulin [K08057]
Calr (101962330): calreticulin [K08057]
Mbtps1 (101975909): membrane-bound transcription factor site-1 protease [K08653; EC 3.4.21.112]
Ern1 (101969299): (RefSeq) serine/threonine-protein kinase/endoribonuclease IRE1 [K08852; EC 2.7.11.1, 3.1.26.-]
Eif2ak3 (101976950): (RefSeq) eukaryotic translation initiation factor 2-alpha kinase 3 isoform X1 [K08860; EC 2.7.11.1]
Xbp1 (101972507): X box-binding protein 1 [K09027]
Atf6b (101975370): cyclic AMP-dependent transcription factor ATF-6 beta [K09049]
Sec61b (101970924): protein transport protein SEC61 subunit beta [K09481]
Hsph1 (101964059): heat shock protein 110kDa [K09485]
Hspa4l (101968267): heat shock protein 110kDa [K09485]
Hyou1 (101965644): hypoxia up-regulated 1 [K09486]
Hsp90b1 (101967745): endoplasmin [K09487]
Hspa5 (101974907): endoplasmic reticulum chaperone BiP [K09490; EC 5.6.1.10]
Dnaja1 (101959913): DnaJ homolog subfamily A member 1 [K09502]
101963357: DnaJ homolog subfamily A member 1 [K09502]
Dnaja2 (101977055): DnaJ homolog subfamily A member 2 [K09503]
Dnajb1 (101972707): DnaJ homolog subfamily B member 1 [K09507]
Dnajb2 (101970472): DnaJ homolog subfamily B member 2 [K09508]
101969903: DnaJ homolog subfamily B member 11 [K09517]
Dnajb11 (101973648): DnaJ homolog subfamily B member 11 [K09517]
Dnajb12 (101974554): DnaJ homolog subfamily B member 12 [K09518]
Dnajc1 (101956558): DnaJ homolog subfamily C member 1 [K09521]
Dnajc3 (101977135): DnaJ homolog subfamily C member 3 [K09523]
Dnajc5 (101971798): DnaJ homolog subfamily C member 5 [K09525]
Dnajc5g (101975757): DnaJ homolog subfamily C member 5 [K09525]
Dnajc5b (101977724): DnaJ homolog subfamily C member 5 [K09525]
Dnajc10 (101976158): DnaJ homolog subfamily C member 10 [K09530; EC 1.8.4.-]
Sec63 (101969306): translocation protein SEC63 [K09540]
Cryaa (101966119): crystallin, alpha A [K09541]
Cryab (101965273): crystallin, alpha B [K09542]
Bag1 (101961058): BCL2-associated athanogene 1 [K09555]
Bag2 (101974431): BCL2-associated athanogene 2 [K09556]
Stub1 (101973340): E3 ubiquitin-protein ligase CHIP isoform X3 [K09561; EC 2.3.2.27]
Hspbp1 (101954320): hsp70-interacting protein [K09562]
P4hb (101963439): protein disulfide-isomerase A1 [K09580; EC 5.3.4.1]
Pdia4 (101970251): protein disulfide-isomerase A4 [K09582; EC 5.3.4.1]
Pdia6 (101971224): protein disulfide-isomerase A6 [K09584; EC 5.3.4.1]
Erp29 (101969026): endoplasmic reticulum protein 29 [K09586]
Lman1 (101976811): lectin, mannose-binding 1 [K10080]
Lman1l (101977222): lectin, mannose-binding 1-like [K10081]
Lman2 (101965753): lectin, mannose-binding 2 [K10082]
Edem1 (101963633): ER degradation enhancer, mannosidase alpha-like 1 [K10084]
Edem2 (101973161): ER degradation enhancer, mannosidase alpha-like 2 [K10085]
Edem3 (101962731): ER degradation enhancer, mannosidase alpha-like 3 [K10086]
Os9 (101975910): protein OS-9 [K10088]
Fbxo2 (101954395): F-box only protein 2 [K10099]
Fbxo6 (101955143): F-box protein 6 [K10100]
101977945: ubiquitin-conjugating enzyme E2 G1 [K10575; EC 2.3.2.23]
Ube2j1 (101961816): ubiquitin-conjugating enzyme E2 J1 [K10578; EC 2.3.2.23]
Ube4b (101956785): ubiquitin conjugation factor E4 B isoform X2 [K10597; EC 2.3.2.27]
Syvn1 (101972130): E3 ubiquitin-protein ligase synoviolin isoform X1 [K10601; EC 2.3.2.27]
Amfr (101956904): E3 ubiquitin-protein ligase AMFR [K10636; EC 2.3.2.36]
Marchf6 (101972608): E3 ubiquitin-protein ligase MARCH6 [K10661; EC 2.3.2.27]
Rnf5 (101973483): E3 ubiquitin-protein ligase RNF5/185 [K10666; EC 2.3.2.27]
Rnf185 (101973971): E3 ubiquitin-protein ligase RNF5/185 [K10666; EC 2.3.2.27]
Rad23a (101962893): UV excision repair protein RAD23 [K10839]
Rad23b (101974770): UV excision repair protein RAD23 [K10839]
Ero1a (101970117): ERO1-like protein alpha [K10950; EC 1.8.4.-]
Sec61a1 (101964721): protein transport protein SEC61 subunit alpha [K10956]
Sec61a2 (101966680): protein transport protein SEC61 subunit alpha [K10956]
Ero1b (101957110): ERO1-like protein beta [K10976; EC 1.8.4.-]
Derl1 (101966177): Derlin-1 [K11519]
Uggt1 (101974130): UDP-glucose:glycoprotein glucosyltransferase [K11718; EC 2.4.1.-]
Uggt2 (101976860): UDP-glucose:glycoprotein glucosyltransferase [K11718; EC 2.4.1.-]
Atxn3 (101964915): ataxin-3 [K11863; EC 3.4.22.-]
Sec62 (101965067): translocation protein SEC62 [K12275]
101961998: dolichyl-diphosphooligosaccharide---protein glycosyltransferase subunit 1 (ribophorin I) [K12666]
Rpn1 (101963294): LOW QUALITY PROTEIN: dolichyl-diphosphooligosaccharide--protein glycosyltransferase subunit 1 [K12666]
Rpn2 (101962592): dolichyl-diphosphooligosaccharide--protein glycosyltransferase subunit 2 isoform X4 [K12667]
Dad1 (101958532): dolichyl-diphosphooligosaccharide--protein glycosyltransferase subunit DAD1 [K12668]
Ddost (101955144): dolichyl-diphosphooligosaccharide--protein glycosyltransferase 48 kDa subunit [K12670]
Ssr1 (101957145): translocon-associated protein subunit alpha [K13249]
101965227: translocon-associated protein subunit alpha [K13249]
Ssr2 (101975795): translocon-associated protein subunit beta [K13250]
Vcp (101972576): transitional endoplasmic reticulum ATPase [K13525]
Txndc5 (101955787): thioredoxin domain-containing protein 5 [K13984; EC 5.3.4.1]
Derl2 (101961478): Derlin-2/3 [K13989]
Derl3 (101965469): Derlin-2/3 [K13989]
Ckap4 (101972653): cytoskeleton-associated protein 4 [K13999]
Rrbp1 (101969937): ribosome-binding protein 1 [K14000]
Sil1 (101966716): nucleotide exchange factor SIL1 [K14001]
Preb (101974072): prolactin regulatory element-binding protein [K14003]
Sec13 (101955412): protein SEC13 homolog isoform X1 [K14004]
Sec31b (101963735): protein transport protein SEC31 [K14005]
Sec31a (101971564): protein transport protein SEC31 [K14005]
Sec23b (101966206): protein transport protein SEC23 [K14006]
Sec23a (101972846): protein transport protein SEC23 [K14006]
Sec24d (101957793): protein transport protein SEC24 [K14007]
Sec24a (101964136): protein transport protein SEC24 [K14007]
Sec24c (101968429): protein transport protein SEC24 [K14007]
Sec24b (101972015): protein transport protein SEC24 [K14007]
Erlec1 (101959028): endoplasmic reticulum lectin 1 [K14008]
Bcap31 (101965796): B-cell receptor-associated protein 31 [K14009]
Tram1l1 (101954325): translocating chain-associated membrane protein 1 [K14010]
Tram1 (101970333): translocating chain-associated membrane protein 1 [K14010]
Ubxn6 (101974017): UBX domain-containing protein 6 [K14011]
Nsfl1c (101973496): UBX domain-containing protein 1 [K14012]
Svip (101964419): small VCP/p97-interacting protein [K14014]
Nploc4 (101958418): nuclear protein localization protein 4 [K14015]
Ufd1 (101957656): ubiquitin fusion degradation protein 1 [K14016]
Plaa (101976930): phospholipase A-2-activating protein [K14018]
Ppp1r15a (101978047): protein phosphatase 1 regulatory subunit 15A [K14019]
Wfs1 (101959388): wolfamin [K14020]
Bak1 (101975830): bcl-2 homologous antagonist/killer isoform X2 [K14021]
Selenos (101956627): selenoprotein S [K14025]
Sel1l (101971984): SEL1 protein [K14026]
Sel1l2 (101973597): SEL1 protein [K14026]
Herpud1 (101977691): homocysteine-responsive endoplasmic reticulum-resident ubiquitin-like domain member 1 protein [K14027]
Tusc3 (101962774): tumor suppressor candidate 3 isoform X3 [K19478]
Magt1 (101966842): magnesium transporter protein 1 [K19478]
Man1b1 (101977958): endoplasmic reticulum mannosyl-oligosaccharide 1,2-alpha-mannosidase isoform X2 [K23741; EC 3.2.1.209]
Ubxn4 (101957757): UBX domain-containing protein 1/4 [K24348]
Ubxn1 (101965167): UBX domain-containing protein 1/4 [K24348]
Ubxn2a (101977998): UBX domain-containing protein 2A [K24349]
Ubxn8 (101958073): UBX domain-containing protein 8 [K24351]
Ostc (101970995): oligosaccharyltransferase complex subunit OSTC [K26501]
101967825: transmembrane protein 258 [K26502]
101968166: transmembrane protein 258 [K26502]
Tmem258 (101972022): transmembrane protein 258 [K26502]
Krtcap2 (101966048): keratinocyte-associated protein 2 [K28202]
